TRNA-queuosine biosynthesis in Corynebacterium alimapuense

Class: tRNA modification. Proteins placed by automatic annotation (unreviewed entries).

Member: tRNA-guanosine(34) preQ1 transglycosylase (EC 2.4.2.29). Genes: tgt (C5L39_10345, A0A3M8K668)
  7-aminomethyl-7-carbaguanine + guanosine(34) in tRNA = 7-aminomethyl-7-carbaguanosine(34) in tRNA + guanine [RHEA:24104]
